M569_07557 targets
Genlisea aurea, PlantRegMap

Method: promoter scan with the factor's binding motif, no further support

Genes with the motif in their promoter (782):
M569_10936 M569_15803 M569_02877 M569_03114 M569_13268 M569_07102 M569_15257 M569_03137 M569_14079 M569_17194 M569_04963 M569_10189 M569_17390 M569_02018 M569_09108 M569_05677 M569_14686 M569_01492 M569_13251 M569_16396 M569_16521 M569_14788 M569_00029 M569_10324 M569_10109
M569_02708 M569_01384 M569_03297 M569_14382 M569_17147 M569_12160 M569_00675 M569_09869 M569_09186 M569_00513 M569_07375 M569_01198 M569_11375 M569_06970 M569_06993 M569_01716 M569_02614 M569_14691 M569_15682 M569_06902 M569_01830 M569_17160 M569_05273 M569_12381 M569_14576
M569_07313 M569_09683 M569_08800 M569_05086 M569_10840 M569_11327 M569_15675 M569_05279 M569_03991 M569_03394 M569_09332 M569_03609 M569_06563 M569_01969 M569_09079 M569_09162 M569_04121 M569_03699 M569_05853 M569_09915 M569_14064 M569_12433 M569_12829 M569_07368 M569_03540
M569_07091 M569_09367 M569_08846 M569_17250 M569_06224 M569_11148 M569_06066 M569_00684 M569_05429 M569_14753 M569_07428 M569_13858 M569_00222 M569_11397 M569_05985 M569_14252 M569_08588 M569_15233 M569_16408 M569_01173 M569_17083 M569_08730 M569_06925 M569_00414 M569_04859
M569_09823 M569_08802 M569_00368 M569_10309 M569_13710 M569_14306 M569_12180 M569_01433 M569_04582 M569_10228 M569_15131 M569_03494 M569_03899 M569_08991 M569_16434 M569_05611 M569_11616 M569_06503 M569_14790 M569_11970 M569_09710 M569_16413 M569_00521 M569_10726 M569_15172
M569_09848 M569_11499 M569_17394 M569_12618 M569_08774 M569_10398 M569_09258 M569_13446 M569_08753 M569_16189 M569_12815 M569_03381 M569_12465 M569_05779 M569_01799 M569_14005 M569_13806 M569_08360 M569_16236 M569_13714 M569_07158 M569_14256 M569_16870 M569_05485 M569_05995
M569_01922 M569_13789 M569_15177 M569_17376 M569_12712 M569_12305 M569_16407 M569_14047 M569_08335 M569_11610 M569_09412 M569_04995 M569_00395 M569_10035 M569_04694 M569_16306 M569_06060 M569_14211 M569_08221 M569_15552 M569_10177 M569_12857 M569_15848 M569_03657 M569_05172
M569_08152 M569_00148 M569_13566 M569_05099 M569_10658 M569_13742 M569_16608 M569_07523 M569_04521 M569_15017 M569_05546 M569_12442 M569_11178 M569_13317 M569_15611 M569_09880 M569_02761 M569_03565 M569_05251 M569_13533 M569_00869 M569_14646 M569_06779 M569_04002 M569_11690
M569_10619 M569_11359 M569_07787 M569_03634 M569_01796 M569_17543 M569_06682 M569_00618 M569_02642 M569_13261 M569_09529 M569_00740 M569_08399 M569_04515 M569_13741 M569_15142 M569_02949 M569_00140 M569_00614 M569_08486 M569_10378 M569_07188 M569_08556 M569_01827 M569_09071
M569_03191 M569_07594 M569_00977 M569_09684 M569_10703 M569_09505 M569_00593 M569_10512 M569_06562 M569_00601 M569_01881 M569_07904 M569_03072 M569_02064 M569_14465 M569_02100 M569_06926 M569_07816 M569_02282 M569_10645 M569_02506 M569_14870 M569_14778 M569_04138 M569_04778
M569_12263 M569_07689 M569_17249 M569_11911 M569_01954 M569_00177 M569_06842 M569_08659 M569_12708 M569_08577 M569_10990 M569_16440 M569_05754 M569_03374 M569_06898 M569_09111 M569_05242 M569_14294 M569_12237 M569_05684 M569_14580 M569_01060 M569_11569 M569_04821 M569_02239
M569_14673 M569_09368 M569_14679 M569_07399 M569_07666 M569_02627 M569_14438 M569_06628 M569_09470 M569_01238 M569_13883 M569_11398 M569_11691 M569_12349 M569_00411 M569_02815 M569_08511 M569_11304 M569_05231 M569_07882 M569_11455 M569_01888 M569_06438 M569_08265 M569_05013
M569_13013 M569_11771 M569_04777 M569_09574 M569_06583 M569_02803 M569_10051 M569_04035 M569_10975 M569_05718 M569_15599 M569_14182 M569_02865 M569_09252 M569_03645 M569_09614 M569_05453 M569_08943 M569_03073 M569_08111 M569_01616 M569_08550 M569_11568 M569_13179 M569_06987
M569_01973 M569_07933 M569_12369 M569_01016 M569_13389 M569_01341 M569_04912 M569_04714 M569_12673 M569_09209 M569_10492 M569_17096 M569_13592 M569_04579 M569_14668 M569_00743 M569_07656 M569_13888 M569_05499 M569_17714 M569_01702 M569_16186 M569_00303 M569_15062 M569_00788
M569_15367 M569_15231 M569_07777 M569_02552 M569_17629 M569_08217 M569_00551 M569_14556 M569_09300 M569_09841 M569_03996 M569_11993 M569_10775 M569_01151 M569_06172 M569_06867 M569_03147 M569_15618 M569_17371 M569_13513 M569_02904 M569_07013 M569_06627 M569_13404 M569_04925
M569_02692 M569_05639 M569_07821 M569_05295 M569_14887 M569_16673 M569_14173 M569_12126 M569_08004 M569_02946 M569_07659 M569_10796 M569_03274 M569_04585 M569_10128 M569_05117 M569_11776 M569_09612 M569_01097 M569_06599 M569_01478 M569_06999 M569_03608 M569_00961 M569_12323
M569_16652 M569_06375 M569_10220 M569_00377 M569_15885 M569_08702 M569_07477 M569_06535 M569_15806 M569_09567 M569_00989 M569_14581 M569_07060 M569_14106 M569_01874 M569_06788 M569_12494 M569_02753 M569_01172 M569_16754 M569_14818 M569_02416 M569_14229 M569_14467 M569_10390
M569_07967 M569_08847 M569_03342 M569_15147 M569_15762 M569_14443 M569_15468 M569_08952 M569_14186 M569_04346 M569_00966 M569_12029 M569_00830 M569_15995 M569_02212 M569_07763 M569_05327 M569_10315 M569_01141 M569_01005 M569_08443 M569_04791 M569_16534 M569_15178 M569_10456
M569_02399 M569_17615 M569_01876 M569_06869 M569_11848 M569_13870 M569_10702 M569_02393 M569_04960 M569_09408 M569_02283 M569_14125 M569_02231 M569_07817 M569_13871 M569_07301 M569_15520 M569_13182 M569_02654 M569_11062 M569_17473 M569_07023 M569_03974 M569_02995 M569_02643
M569_05059 M569_06416 M569_05399 M569_13735 M569_13868 M569_01812 M569_04527 M569_11050 M569_09746 M569_06057 M569_08034 M569_11051 M569_12556 M569_14811 M569_16628 M569_02873 M569_05038 M569_11125 M569_07813 M569_04649 M569_03035 M569_15585 M569_13724 M569_15950 M569_01434
M569_05405 M569_10510 M569_11961 M569_17318 M569_16180 M569_04540 M569_12606 M569_01942 M569_11713 M569_07414 M569_15430 M569_05838 M569_07976 M569_13817 M569_10449 M569_14964 M569_08529 M569_03181 M569_16417 M569_06002 M569_02232 M569_01302 M569_11038 M569_12182 M569_12200
M569_09463 M569_10621 M569_07070 M569_12529 M569_00803 M569_05357 M569_09035 M569_09356 M569_06629 M569_04695 M569_02740 M569_07376 M569_04372 M569_13918 M569_12220 M569_02268 M569_03353 M569_02709 M569_05057 M569_06579 M569_14377 M569_14210 M569_14969 M569_10457 M569_07021
M569_02845 M569_07874 M569_14359 M569_02479 M569_14074 M569_02402 M569_01955 M569_08551 M569_16038 M569_13668 M569_14139 M569_12772 M569_04863 M569_02711 M569_03215 M569_08617 M569_10387 M569_02317 M569_04849 M569_15844 M569_16571 M569_05200 M569_17182 M569_11972 M569_13633
M569_15566 M569_10810 M569_11501 M569_11681 M569_08835 M569_17539 M569_15974 M569_08188 M569_17123 M569_02477 M569_08417 M569_13595 M569_03874 M569_15098 M569_16900 M569_06183 M569_09834 M569_09458 M569_00626 M569_16348 M569_06290 M569_13108 M569_11977 M569_03311 M569_12967
M569_05431 M569_09749 M569_06257 M569_06061 M569_09500 M569_15565 M569_15601 M569_09822 M569_16840 M569_11237 M569_16052 M569_08205 M569_03041 M569_15487 M569_06791 M569_06805 M569_00599 M569_11571 M569_15415 M569_03351 M569_12837 M569_14279 M569_09306 M569_03223 M569_04544
M569_04730 M569_08021 M569_07800 M569_00197 M569_00165 M569_07873 M569_15351 M569_04522 M569_05960 M569_02691 M569_02427 M569_08615 M569_04457 M569_02225 M569_07934 M569_08492 M569_06666 M569_03988 M569_03022 M569_02737 M569_07960 M569_03139 M569_06059 M569_06524 M569_07756
M569_07921 M569_07541 M569_08356 M569_11577 M569_14056 M569_14606 M569_00815 M569_02670 M569_06443 M569_05195 M569_04359 M569_16749 M569_07302 M569_08766 M569_09121 M569_10655 M569_04334 M569_04089 M569_04098 M569_05946 M569_08527 M569_13061 M569_13143 M569_06050 M569_00819
M569_09414 M569_00168 M569_14276 M569_00333 M569_00164 M569_11662 M569_04045 M569_15187 M569_15667 M569_00398 M569_02105 M569_02365 M569_14038 M569_05392 M569_13740 M569_13322 M569_09871 M569_16904 M569_16346 M569_05709 M569_07835 M569_16806 M569_04190 M569_16470 M569_03425
M569_09524 M569_05602 M569_00943 M569_03700 M569_10584 M569_08129 M569_01497 M569_12602 M569_09666 M569_06769 M569_03524 M569_03111 M569_08458 M569_12779 M569_12985 M569_13811 M569_03589 M569_00628 M569_06177 M569_03453 M569_10637 M569_10034 M569_11213 M569_02630 M569_06891
M569_13275 M569_11692 M569_11714 M569_11729 M569_09448 M569_12546 M569_09058 M569_01004 M569_15352 M569_12734 M569_10239 M569_08606 M569_01952 M569_13438 M569_05094 M569_15979 M569_08849 M569_05649 M569_07312 M569_07833 M569_12423 M569_17564 M569_05098 M569_07965 M569_02067
M569_07818 M569_07350 M569_15980 M569_11622 M569_05645 M569_14653 M569_06121 M569_12492 M569_01730 M569_09957 M569_12721 M569_07935 M569_00980 M569_10123 M569_17313 M569_02238 M569_01582 M569_09340 M569_10791 M569_06938 M569_04209 M569_05381 M569_08324 M569_02236 M569_04611
M569_10789 M569_08349 M569_17310 M569_15149 M569_11352 M569_09631 M569_07101
